EMBL GEMs Leeuwenhoekiella blandensis MED217: Inorganic Ion Transport and Metabolism
Organism: Leeuwenhoekiella blandensis MED217
37 reactions and 20 genes.
The model file names no subsystems; reactions are grouped by the subsystem or pathway that their identifiers have in BiGG, VMH, KEGG or MetaCyc, so a group may be only a fragment of its pathway.

1. Arsenate reductase (ASR), EC 1.20.4.1
   Arsenate + 2 Reduced glutathione → Arsenite + Oxidized glutathione + H2O  (cytosol)
   Genes: arsC [WP_009780229_1]

2. Calcium / sodium antiporter (1:1) (CAt6pp)
   Calcium [cytosol] + Sodium [periplasm] ⇌ Sodium [cytosol] + Calcium [periplasm]
   Genes: MED217_RS04440 [WP_009779284_1]

3. Chloride transport out via proton antiport (2:1) (periplasm) (CLt3_2pp)
   H+ [cytosol] + 2 Chloride [periplasm] → 2 Chloride [cytosol] + H+ [periplasm]
   Genes: MED217_RS17405 [WP_009781879_1]

4. Cuprous Oxidase (Cu+1) (CU1Opp), EC 1.16.3
   4 Cu+ + 4 H+ + O2 → 4 Cu2+ + 2 H2O  (periplasm)
   Genes: MED217_RS02550 [WP_009778909_1]

5. Copper transport in via permease (no H+) (CU2tpp)
   Cu2+ [periplasm] → Cu2+ [cytosol]
   Genes: MED217_RS17345 [WP_009781867_1]

6. Copper (Cu+2) ABC transporter (periplasm) (CU2abcpp), EC 3.6.3.4
   ATP [cytosol] + Cu2+ [cytosol] + H2O [cytosol] → ADP [cytosol] + H+ [cytosol] + Phosphate [cytosol] + Cu2+ [periplasm]
   Genes: MED217_RS02310 [WP_009778861_1]

7. FMNH2-dependent monooxygenase (methanesulfonate) (FDMO2), EC 1.14.14.5
   Reduced FMN + Methanesulfonate + O2 → Formaldehyde + FMN + H+ + H2O + Sulfite  (cytosol)
   Genes: MED217_RS12655 [WP_009780920_1]

8. Iron (II) transport via ABC system (periplasm) (FE2abcpp)
   ATP [cytosol] + H2O [cytosol] + Fe2+ [periplasm] → ADP [cytosol] + Fe2+ [cytosol] + H+ [cytosol] + Phosphate [cytosol]
   Genes: obgE [WP_009779157_1]

9. Iron (+2) transport in via permease (no H+) (FE2tpp)
   Fe2+ [periplasm] → Fe2+ [cytosol]
   Genes: MED217_RS17345 [WP_009781867_1]

10. Ferroxidase (FEROpp), EC 1.16.3.1
   4 Fe2+ + 4 H+ + O2 → 4 Fe3+ + 2 H2O  (periplasm)
   Genes: MED217_RS02550 [WP_009778909_1]

11. Magnesium (Mg+2) ABC transporter (ubtake, periplasm) (MG2uabcpp), EC 3.6.3.2
   ATP [cytosol] + H2O [cytosol] + Magnesium [periplasm] → ADP [cytosol] + H+ [cytosol] + Magnesium [cytosol] + Phosphate [cytosol]
   Genes: MED217_RS02305 [WP_008613746_1] or mgtE [WP_009781800_1]

12. Molybdate transport via ABC system (periplasm) (MOBDabcpp), EC 3.6.3.29
   ATP [cytosol] + H2O [cytosol] + Molybdate [periplasm] → ADP [cytosol] + H+ [cytosol] + Molybdate [cytosol] + Phosphate [cytosol]

13. Sodium proton antiporter (H:NA is 1.5) (periplasm) (NAt3_1p5pp)
   2 Sodium [cytosol] + 3 H+ [periplasm] → 3 H+ [cytosol] + 2 Sodium [periplasm]
   Genes: nhaB [WP_009781539_1]

14. Sodium transport out via proton antiport (cytoplasm to periplasm) (NAt3pp)
   Sodium [cytosol] + H+ [periplasm] → H+ [cytosol] + Sodium [periplasm]
   Genes: MED217_RS06680 [WP_009779728_1] or MED217_RS14590 [WP_009781316_1] or MED217_RS15685 [WP_009781530_1] or MED217_RS18170 [WP_009782030_1]

15. Ammonia reversible transport (periplasm) (NH4tpp)
   Ammonium [periplasm] ⇌ Ammonium [cytosol]
   Genes: none (spontaneous)

16. Nickle (Ni+2) ABC transporter (periplasm) (NI2abcpp), EC 3.6.3.24
   ATP [cytosol] + H2O [cytosol] + Nickel [cytosol] → ADP [cytosol] + H+ [cytosol] + Phosphate [cytosol] + Nickel [periplasm]
   Genes: MED217_RS02310 [WP_009778861_1]

17. Nickle (Ni+2) transport out via proton antiport (periplasm) (NI2t3pp)
   Nickel [cytosol] + H+ [periplasm] → H+ [cytosol] + Nickel [periplasm]
   Genes: WP_009778865.1

18. Nitrite transport in via proton symport, reversible (periplasm) (NO2t2rpp)
   H+ [periplasm] + Nitrite [periplasm] ⇌ H+ [cytosol] + Nitrite [cytosol]
   Genes: MED217_RS09080 [WP_009780213_1]

19. O2 transport via diffusion (periplasm) (O2tpp)
   O2 [periplasm] ⇌ O2 [cytosol]
   Genes: none (spontaneous)

20. Salmochelin S4 Fe III transport via ABC system periplasm (SALCHS4FEabcpp)
   ATP [cytosol] + H2O [cytosol] + Salmochelin-S4-Fe-III [periplasm] → ADP [cytosol] + H+ [cytosol] + Phosphate [cytosol] + Salmochelin-S4-Fe-III [cytosol]

21. Salmochelin S4 Fe III reduction Fe III unloading (SALCHS4FER3)
   Reduced riboflavin + 2 Salmochelin-S4-Fe-III → 2 Fe2+ + 2 H+ + Riboflavin + 2 Salmochelin-S4  (cytosol)

22. Salmochelin S4 transport secretion periplasm (SALCHS4tex)
   H+ [periplasm] + Salmochelin-S4 [periplasm] → H+ [cytosol] + Salmochelin-S4 [extracellular space]

23. Sulfate transport in via proton symport (periplasm to cytoplasm) (SO4t2pp)
   H+ [periplasm] + Sulfate [periplasm] → H+ [cytosol] + Sulfate [cytosol]

24. Thiosulfate transport via ABC system (periplasm) (TSULabcpp), EC 3.6.3.25
   ATP [cytosol] + H2O [cytosol] + Thiosulfate [periplasm] → ADP [cytosol] + H+ [cytosol] + Phosphate [cytosol] + Thiosulfate [cytosol]

25. Cadmium (Cd+2) ABC transporter (periplasm) (CD2abcpp), EC 3.6.3.46
   ATP [cytosol] + Cadmium [cytosol] + H2O [cytosol] → ADP [cytosol] + H+ [cytosol] + Phosphate [cytosol] + Cadmium [periplasm]
   Genes: MED217_RS02310 [WP_009778861_1]

26. Cadmium (+2) transport in via permease (no H+) (CD2tpp)
   Cadmium [periplasm] → Cadmium [cytosol]
   Genes: MED217_RS17345 [WP_009781867_1]

27. Cadmium (Cd+2) transport out via proton antiport (periplasm) (CD2t3pp)
   Cadmium [cytosol] + H+ [periplasm] → H+ [cytosol] + Cadmium [periplasm]
   Genes: WP_009778865.1

28. Cobalt (Co+2) ABC transporter (periplasm) (COBALT2abcpp)
   ATP [cytosol] + Co2+ [cytosol] + H2O [cytosol] → ADP [cytosol] + H+ [cytosol] + Phosphate [cytosol] + Co2+ [periplasm]
   Genes: MED217_RS02310 [WP_009778861_1]

29. Cobalt transport in via permease (no H+) (COBALT2tpp)
   Co2+ [periplasm] → Co2+ [cytosol]
   Genes: MED217_RS17345 [WP_009781867_1]

30. Cobalt (Co+2) transport out via proton antiport (periplasm) (COBALT2t3pp)
   Co2+ [cytosol] + H+ [periplasm] → H+ [cytosol] + Co2+ [periplasm]
   Genes: WP_009778865.1

31. Potassium transport in via proton symport (periplasm) (Kt2pp)
   H+ [periplasm] + Potassium [periplasm] → H+ [cytosol] + Potassium [cytosol]
   Genes: trkA [WP_009779353_1] or WP_009781179.1

32. Potassium transport out via proton antiport (periplasm) (Kt3pp)
   Potassium [cytosol] + H+ [periplasm] → H+ [cytosol] + Potassium [periplasm]
   Genes: MED217_RS06680 [WP_009779728_1] or MED217_RS14590 [WP_009781316_1]

33. Manganese (Mn+2) transport out via proton antiport (periplasm) (MN2t3pp)
   Mn2+ [cytosol] + H+ [periplasm] → H+ [cytosol] + Mn2+ [periplasm]
   Genes: WP_009778865.1

34. Manganese transport in via permease (no H+) (MN2tpp)
   Mn2+ [periplasm] → Mn2+ [cytosol]
   Genes: MED217_RS17345 [WP_009781867_1]

35. Zinc (Zn+2) ABC transporter, efflux (periplasm) (ZN2abcpp), EC 3.6.3.5
   ATP [cytosol] + H2O [cytosol] + Zinc [cytosol] → ADP [cytosol] + H+ [cytosol] + Phosphate [cytosol] + Zinc [periplasm]
   Genes: MED217_RS02310 [WP_009778861_1] or MED217_RS02345 [WP_009778868_1]

36. Zinc transport in via permease (no H+) (ZN2tpp)
   Zinc [periplasm] → Zinc [cytosol]
   Genes: MED217_RS17345 [WP_009781867_1]

37. Zinc (Zn+2) transport out via proton antiport (periplasm) (ZN2t3pp)
   Zinc [cytosol] + H+ [periplasm] → H+ [cytosol] + Zinc [periplasm]
   Genes: WP_009778865.1

Genes: arsC, MED217_RS04440, MED217_RS02310, WP_009778865.1, MED217_RS17345, MED217_RS17405, MED217_RS02550, MED217_RS12655, obgE, trkA, WP_009781179.1, MED217_RS06680, MED217_RS14590, MED217_RS02305, mgtE, nhaB, MED217_RS15685, MED217_RS18170, MED217_RS09080, MED217_RS02345